RNA biosynthesis > RNA polymerase II-dependent transcription > upstream transcription pausing > regulatory protein (BDR)
Punica granatum, MapMan bin assignment (PLAZA 5.0)

Identifier: 15.3.7.1
Parent bin: RNA biosynthesis > RNA polymerase II-dependent transcription > upstream transcription pausing

Genes assigned to this bin (1):
- PGR031G3499
